# O-Antigen nucleotide sugar biosynthesis - Aquimarina muelleri
KEGG pathway amue00541
Organism: Aquimarina muelleri (Prokaryotes > Bacteria > Bacteroidota > Aquimarina)
The steps and any description are KEGG's general ones. This genome's genes are matched to them by orthology.
Only part of this genome's gene assignments is listed here.
Class: Metabolism > Glycan biosynthesis and metabolism

Reactions
* UDP-N-acetyl-alpha-D-glucosamine <=> UDP-N-acetyl-D-mannosamine (R00420, EC 5.1.3.14). Catalysed by UDP-N-acetylglucosamine 2-epimerase (non-hydrolysing): wecB (ACSTS3_17580).
* D-Mannose 1-phosphate <=> GDP-mannose. GTP + D-Mannose 1-phosphate <=> Diphosphate + GDP-mannose (R00885, EC 2.7.7.13). Catalysed by mannose-1-phosphate guanylyltransferase: ACSTS3_00460.

Modules complete in this genome
* UDP-ManNAcA biosynthesis, UDP-GlcNAc => UDP-ManNAcA (M01014)
